Organism: Sphingopyxis bauzanensis. Proteins placed by automatic annotation (unreviewed entries).

Sub-pathway: L-tryptophan from chorismate
Step 1 of 5: anthranilate synthase (EC 4.1.3.27). Genes: trpE (CDQ92_14475, A0A246JSE9)
  chorismate + L-glutamine = anthranilate + pyruvate + L-glutamate + H(+) [RHEA:21732]
Step 2 of 5: anthranilate phosphoribosyltransferase (EC 2.4.2.18). Genes: trpD (CDQ92_14460, A0A246JSK2)
  N-(5-phospho-beta-D-ribosyl)anthranilate + diphosphate = 5-phospho-alpha-D-ribose 1-diphosphate + anthranilate [RHEA:11768]
Step 3 of 5: phosphoribosylanthranilate isomerase (EC 5.3.1.24). Genes: trpF (CDQ92_13645, A0A246JS53)
  N-(5-phospho-beta-D-ribosyl)anthranilate = 1-(2-carboxyphenylamino)-1-deoxy-D-ribulose 5-phosphate [RHEA:21540]
Step 4 of 5: indole-3-glycerol-phosphate synthase (EC 4.1.1.48). Genes: trpC (CDQ92_14455, A0A246JSG1)
  1-(2-carboxyphenylamino)-1-deoxy-D-ribulose 5-phosphate + H(+) = (1S,2R)-1-C-(indol-3-yl)glycerol 3-phosphate + CO2 + H2O [RHEA:23476]
Step 5 of 5: tryptophan synthase (EC 4.2.1.20). Genes: trpA (CDQ92_13655, A0A246JRZ9), trpB (CDQ92_13650, A0A246JS23)
  (1S,2R)-1-C-(indol-3-yl)glycerol 3-phosphate + L-serine = D-glyceraldehyde 3-phosphate + L-tryptophan + H2O [RHEA:10532]

Pathway: L-tryptophan biosynthesis (amino-acid biosynthesis) in Sphingopyxis bauzanensis.
